cyclopropane and cyclopropene fatty acid biosynthesis

Organism: Zea mays
Source: MaizeCyc Gramene table (computationally predicted pathway/genome database)

Identifier: PWY-4942
Pathway class: Cyclopropane Fatty Acid Biosynthesis
Expected taxonomic range: Embryophyta
Evidence in the reference record: computational

Summary (from the reference record of this pathway):
Cyclopropane fatty acids (CPA-FAs), unusual fatty acids containing three-carbon cyclic rings, are found in both bacteria and plants. One striking difference between the bacteria CPA-FAs and the plant CPA-FAs is that the bacteria CPA-FAs are normally esterified at the sn-2 position of phosphatidylethanolamine, whereas the plant CPA-FAs are preferentially esterified at the sn-1 position of phosphatidylcholine. The desaturated products of CPA-FAs, cyclopropene fatty acids (CPE-FAs), are only reported in plants. In plants, CPA-FAs are usually less abundant than CPE-FAs. CPA-FAs and CPE-FAs are distributed across several plant orders, most notably Malvales. CPE-FAs possibly function as anti-fungal agents of plants. Feeding animals with CPE-FA-containing oilseeds, such as cotton seed meal, causes physiological disorders due to the fact that CPE-FAs are strong inhibitors of fatty acid desaturases in animals. There are desires in both reducing the CPE-FAs contents from feeding oilseeds and increasing the CPE-FAs contents in industrial oleochemical applications. EST profile of the Sterculia foetida cyclopropane synthase indicates a correlation of gene expression and high seed sterculic acid content. Our knowledge of the plant pathway of cyclopropane and cyclopropene biosynthesis mainly came from studies of Sterculia foetida, a tropical tree whose seed oil contains 65-78% CPE-FAs, mainly sterculic acids. In-vivo labeling experiments and in-vitro enzyme assay indicate that S-adenosylmethionine is the methylene donor for the synthesis of dihydrosterculic acid from oleic acid. The synthesized dihydrosterculic acid was only detected in phosphatidylcholine (predominantly on the sn-1 position), not in other phospholipids. Phosphatidylcholine is the direct substrate of cyclopropane synthase. Dihydrosterculic acid is further desaturated to sterculic acid by cyclopropane desaturase. Cyclopropane desaturase has not been characterized to date. It is interesting to note that even though dihydrosterculic acid is predominantly esterified at the sn-1 position, sterculic acid is equally distributed on sn-1 and sn-2 positions of phosphatidylcholine. It suggests that the dihydrosterculic acid synthesized at the sn-1 position may be removed from the sn-1 before further desaturation, and is subsequently re-incorporated into the sn-2 position.

Reactions in order:
1. S-adenosyl-L-methionine + a [phospholipid]-oleate => a [phospholipid]-cis-9,10-methyleneoctadecanoate + S-adenosyl-L-homocysteine + H+ (EC 2.1.1.79; RXN-7421)
   enzyme: Sterol 24-C-methyltransferase, encoded by GBWI-58194
   enzyme: Cyclopropane-fatty-acyl-phospholipid synthase, encoded by GBWI-52393, GBWI-86339, GBWI-52255, GBWI-53938, GBWI-52992, GBWI-68892, GBWI-82408, GBWI-51218, GBWI-80657, GBWI-58624, GBWI-59475, GBWI-65562, GBWI-56782, GBWI-61878, GBWI-64497, GBWI-51217, GBWI-64495
   enzyme: Phosphoethanolamine N-methyltransferase, encoded by GBWI-76501, GBWI-63964
   enzyme: Tocopherol O-methyltransferase, encoded by GBWI-68054
   enzyme: Flavin-containing monooxygenase, encoded by GBWI-86020
2. dihydrosterculate => sterculate (EC 1.14.19; RXN-7422)
   no enzyme is linked to this step in the database

Genes (22): GBWI-58194, GBWI-52393, GBWI-86339, GBWI-52255, GBWI-53938, GBWI-52992, GBWI-68892, GBWI-76501, GBWI-82408, GBWI-51218, GBWI-68054, GBWI-80657, GBWI-58624, GBWI-59475, GBWI-63964, GBWI-65562, GBWI-56782, GBWI-61878, GBWI-64497, GBWI-51217, GBWI-86020, GBWI-64495
